D-mannose degradation II

Organism: Arabidopsis halleri
Source: AhalleriCyc enzyme list, placed on PMN pathways by enzyme name (computationally predicted pathway/genome database)

Identifier: PWY3O-1743
Synonyms: manoscat
Pathway class: D-Mannose-Degradation
Linked pathways: β-D-fructofuranose 6-phosphate -> glycolysis
Evidence in the reference record: computational
References: PMID 17248750

Reaction steps:
1. D-mannopyranose + ATP => D-mannopyranose 6-phosphate + ADP + H+ (EC 2.7.1.7; MANNKIN-RXN)
   no enzyme is linked to this step in the database
2. D-mannopyranose 6-phosphate <=> β-D-fructofuranose 6-phosphate (EC 5.3.1.8; MANNPISOM-RXN)
   enzyme: mannose-6-phosphate isomerase, encoded by Ah2G16670, Ah3G06040

Genes (2): Ah2G16670, Ah3G06040
